Organism: Lolium perenne
Source: MapMan bin assignment (PLAZA 5.0)

Genes assigned to this bin (36):
V3.Lp_chr4_0G17530 V3.Lp_chr2_0G22132 V3.Lp_chr7_0.1G5112 V3.Lp_chr3_0G14198 V3.Lp_chr4_0G26998 V3.Lp_chr6_0G16488 V3.Lp_chr4_0G21558 V3.Lp_chr1_0G7580 V3.Lp_chr2_0G2306 V3.Lp_chr2_0G17768 V3.Lp_chr4_0G10364 V3.Lp_chr4_0G9378 V3.Lp_chr7_0.1G4860 V3.Lp_chr1_0G17282 V3.Lp_chr3_0G18528 V3.Lp_chr7_0.1G1306 V3.Lp_chr2_0G16850 V3.Lp_chr7_0.1G6538 V3.Lp_chr3_0G10882 V3.Lp_chr1_0G14148 V3.Lp_chr4_0G6662 V3.Lp_chr1_0G12216 V3.Lp_chr6_0G2454 V3.Lp_chr5_0G9746 V3.Lp_chr5_0G1538
V3.Lp_chr7_0.1G10540 V3.Lp_chr3_0G21028 V3.Lp_chr7_0.1G3480 V3.Lp_chr4_0G24078 V3.Lp_chr7_0.1G2120 V3.Lp_chr2_0G23836 V3.Lp_chr3_0G21268 V3.Lp_chr1_0G17890 V3.Lp_chr1_0G4644 V3.Lp_chr2_0G6878 V3.Lp_chr3_0G17548

MapMan bin: Protein homeostasis > ubiquitin-proteasome system > ubiquitin-fold protein conjugation > Cullin-based ubiquitylation complexes > SKP1-CUL1-FBX (SCF) E3 ubiquitin ligase complexes > F-BOX substrate adaptor activities > substrate adaptor (FBX)
Identifier: 19.2.2.8.1.4.3
Parent bin: Protein homeostasis > ubiquitin-proteasome system > ubiquitin-fold protein conjugation > Cullin-based ubiquitylation complexes > SKP1-CUL1-FBX (SCF) E3 ubiquitin ligase complexes > F-BOX substrate adaptor activities
